# Coenzyme metabolism > molybdenum cofactor biosynthesis > precursor Z biosynthesis

Organism: Malus domestica
Source: MapMan bin assignment (PLAZA 5.0)

Coenzyme metabolism > molybdenum cofactor biosynthesis > precursor Z biosynthesis > cyclic pyranopterin monophosphate synthase (CNX2) (1):
- MD02G1319400

Coenzyme metabolism > molybdenum cofactor biosynthesis > precursor Z biosynthesis > accessory protein (CNX3) (1):
MD07G1150800

Identifier: 7.1.1
Parent bin: Coenzyme metabolism > molybdenum cofactor biosynthesis
Child terms with annotated genes: Coenzyme metabolism > molybdenum cofactor biosynthesis > precursor Z biosynthesis > cyclic pyranopterin monophosphate synthase (CNX2) (1); Coenzyme metabolism > molybdenum cofactor biosynthesis > precursor Z biosynthesis > accessory protein (CNX3) (1)
